Organism: Ananas comosus
Source: MapMan bin assignment (PLAZA 5.0)

Genes assigned to this bin (3):
- LOC109723650 (probable serine/threonine-protein kinase PBL9)
- LOC109719717 (probable serine/threonine-protein kinase PBL11)
- LOC109709243 (probable serine/threonine-protein kinase PBL10)

MapMan bin: External stimuli response > pathogen > pattern-triggered immunity (PTI) network > bacterial elicitor response > FLS2-BAK1 flagellin receptor complex > dynamically associated protein kinase (BIK1)
Identifier: 26.9.1.1.1.3
Parent bin: External stimuli response > pathogen > pattern-triggered immunity (PTI) network > bacterial elicitor response > FLS2-BAK1 flagellin receptor complex
